MapMan bin: Nutrient uptake > transition metal homeostasis > transport > iron transporter (VIT)
Species: Oryza sativa Japonica Group
Database: MapMan bin assignment (MapMan store resource 541)
Identifier: 25.4.4.10
Parent bin: Nutrient uptake > transition metal homeostasis > transport

Genes assigned to this bin (2):
- LOC4336075 (vacuolar iron transporter 1.1-like)
- LOC4346978 (vacuolar iron transporter 1.2-like)
